Isopentenyl diphosphate biosynthesis via DXP pathway in Oleomonas cavernae

Class: Isoprenoid biosynthesis. Proteins placed by automatic annotation (unreviewed entries).

Sub-pathway: isopentenyl diphosphate from 1-deoxy-D-xylulose 5-phosphate
Step 3 of 6: 4-(cytidine 5'-diphospho)-2-C-methyl-D-erythritol kinase (EC 2.7.1.148). Genes: ispE (D3874_12930, A0A418WIW8)
  4-CDP-2-C-methyl-D-erythritol + ATP = 4-CDP-2-C-methyl-D-erythritol 2-phosphate + ADP + H(+) [RHEA:18437]
Step 4 of 6: 2-C-methyl-D-erythritol 2,4-cyclodiphosphate synthase (EC 4.6.1.12); 2-C-methyl-D-erythritol 4-phosphate cytidylyltransferase (EC 2.7.7.60). Genes: ispDF (D3874_10520, A0A418WBL4)
  4-CDP-2-C-methyl-D-erythritol 2-phosphate = 2-C-methyl-D-erythritol 2,4-cyclic diphosphate + CMP [RHEA:23864]
  2-C-methyl-D-erythritol 4-phosphate + CTP + H(+) = 4-CDP-2-C-methyl-D-erythritol + diphosphate [RHEA:13429]
Step 5 of 6: (E)-4-hydroxy-3-methylbut-2-enyl-diphosphate synthase (flavodoxin) (EC 1.17.7.3). Genes: ispG (D3874_04040, A0A418W8I0)
  (2E)-4-hydroxy-3-methylbut-2-enyl diphosphate + oxidized [flavodoxin] + H2O + 2 H(+) = 2-C-methyl-D-erythritol 2,4-cyclic diphosphate + reduced [flavodoxin] [RHEA:43604]
Step 6 of 6: 4-hydroxy-3-methylbut-2-enyl diphosphate reductase (EC 1.17.7.4). Genes: ispH (D3874_14580, A0A418WJ19)
  isopentenyl diphosphate + 2 oxidized [2Fe-2S]-[ferredoxin] + H2O = (2E)-4-hydroxy-3-methylbut-2-enyl diphosphate + 2 reduced [2Fe-2S]-[ferredoxin] + 2 H(+) [RHEA:24488]
  dimethylallyl diphosphate + 2 oxidized [2Fe-2S]-[ferredoxin] + H2O = (2E)-4-hydroxy-3-methylbut-2-enyl diphosphate + 2 reduced [2Fe-2S]-[ferredoxin] + 2 H(+) [RHEA:24825]
